Propanoate degradation in Sanguibacter antarcticus

Class: Organic acid metabolism. Proteins placed by automatic annotation (unreviewed entries).

Member: aconitate hydratase (EC 4.2.1.3). Genes: ATL42_0809 (A0A2A9E1N7)
  citrate = D-threo-isocitrate [RHEA:10336]
Member: 3-isopropylmalate dehydratase (EC 4.2.1.33). Genes: leuC (ATL42_0549, A0A2A9E1J0)
  (2R,3S)-3-isopropylmalate = (2S)-2-isopropylmalate [RHEA:32287]
